Organism: Acrocarpospora corrugata. Proteins placed by automatic annotation (unreviewed entries).

Member. Genes: Acor_53160 (A0A5M3W4S0)
  1,2-di-(9Z-octadecenoyl)-sn-glycero-3-cytidine-5'-diphosphate + 1D-myo-inositol 3-phosphate = 1,2-di-(9Z-octadecenoyl)-sn-glycero-3-phospho-(1D-myo-inositol-3-phosphate) + CMP + H(+) [RHEA:61216]
  a CDP-1,2-diacyl-sn-glycerol + 1D-myo-inositol 3-phosphate = a 1,2-diacyl-sn-glycero-3-phospho-(1D-myo-inositol-3-phosphate) + CMP + H(+) [RHEA:60504]

Pathway: phosphatidylinositol phosphate biosynthesis (phospholipid metabolism) in Acrocarpospora corrugata.
